16S rRNA modification in Sediminicoccus rosea KRV36

Genome GCF_023243115.1 (Alphaproteobacteria); 11 of 16 orthologous groups present.

- RsmA, 16S rRNA A1518 and A1519 N6-dimethyltransferase RsmA/KsgA/DIM1 (COG0030; EC 2.1.1.182): LHU95_RS18715 (WP_248708467.1, 279 aa)
- RsmB, 16S rRNA C967 or C1407 C5-methylase, RsmB/RsmF family (COG0144; EC 2.1.1.176): LHU95_RS16270 (WP_248708012.1, 440 aa), LHU95_RS19145 (WP_248708550.1, 410 aa)
- RsmD, 16S rRNA G966 N2-methylase RsmD (COG0742; EC 2.1.1.171): LHU95_RS12080 (WP_248711547.1, 181 aa)
- RsmE, 16S rRNA U1498 N3-methylase RsmE (COG1385; EC 2.1.1.193): LHU95_RS11990 (WP_248707193.1, 239 aa)
- RsmG, 16S rRNA G527 N7-methylase RsmG (COG0357; EC 2.1.1.170): LHU95_RS00175 (WP_248711616.1, 201 aa)
- RmsH, 16S rRNA C1402 N4-methylase RsmH (COG0275; EC 2.1.1.199): LHU95_RS05730 (WP_248710412.1, 313 aa)
- RsmI, 16S rRNA C1402 (ribose-2'-O) methylase RsmI (COG0313; EC 2.1.1.198): LHU95_RS19445 (WP_248708604.1, 297 aa)
- RimM, 16S rRNA maturation factor RimM (COG0806): LHU95_RS15045 (WP_248707773.1, 175 aa)
- RsuA, 16S rRNA U516 or 23S rRNA U2605 pseudouridylate synthase RsuA (COG1187; EC 5.4.99.19): LHU95_RS12085 (WP_248707211.1, 282 aa)
- YbeY, 16S rRNA maturation RNase YbeY (COG0319): LHU95_RS05200 (WP_248710319.1, 165 aa)
- RlmE, 16S rRNA U1369 methylase RlmE/FtsJ (COG0293): LHU95_RS16250 (WP_248708008.1, 228 aa)
Not found in this genome: RsmC (COG2813), IMP4 (COG2136), Nop10 (COG2260), Tsr3 (COG2042), GAR1 (COG3277)
